Methylglyoxal Metabolism in Desulfohalobium retbaense DSM 5692
Subsystem of EMBL GEMs Desulfohalobium retbaense DSM 5692, a genome-scale metabolic model of Desulfohalobium retbaense DSM 5692. It holds 4 reactions and 3 genes.
The model file names no subsystems; reactions are grouped by the subsystem or pathway that their identifiers have in BiGG, VMH, KEGG or MetaCyc, so a group may be only a fragment of its pathway.

1. Hydroxyacylglutathione hydrolase (GLYOX), EC 3.1.2.6
   H2O + (R)-S-Lactoylglutathione → Reduced glutathione + H+ + D-Lactate  (cytosol)
   Genes: WP_015752611.1

2. Lacaldehyde reductase (R-propane-1,2-diol forming) (LCARR), EC 1.1.1.77
   H+ + D-Lactaldehyde + NADH ⇌ (R)-Propane-1,2-diol + NAD+  (cytosol)
   Genes: WP_015752704.1

3. Methylglyoxal synthase (MGSA), EC 4.2.3.3
   Dihydroxyacetone phosphate → Methylglyoxal + Phosphate  (cytosol)
   Genes: none (spontaneous)

4. Aldose reductase (methylglyoxal) (ALR2), EC 1.1.1.-
   H+ + Methylglyoxal + NADPH → Acetol + NADP+  (cytosol)
   Genes: WP_015751880.1